Organism: Faecalicatena contorta. Proteins placed by automatic annotation (unreviewed entries).

Sub-pathway: L-cysteine from L-serine
Step 1 of 2: serine O-acetyltransferase (EC 2.3.1.30). Genes: SAMN05216529_10397 (A0A315ZZV3)
  L-serine + acetyl-CoA = O-acetyl-L-serine + CoA [RHEA:24560]
Step 2 of 2: cysteine synthase (EC 2.5.1.47). Genes: SAMN05216529_10452 (A0A315ZYE6), SAMN05216529_10217 (A0A316AMK8)
  O-acetyl-L-serine + hydrogen sulfide = L-cysteine + acetate [RHEA:14829]

Pathway: L-cysteine biosynthesis (amino-acid biosynthesis) in Faecalicatena contorta.
